Glycogen biosynthesis in Mycobacterium ahvazicum

Class: Glycan biosynthesis. Proteins placed by automatic annotation (unreviewed entries).

Member: glucose-1-phosphate adenylyltransferase (EC 2.7.7.27). Genes: glgC (MAAFP003_4191, A0A2K4YFE9)
  alpha-D-glucose 1-phosphate + ATP + H(+) = ADP-alpha-D-glucose + diphosphate [RHEA:12120]
Member: maltokinase (EC 2.7.1.175). Genes: MAAFP003_217 (A0A2K4Y445)
  D-maltose + ATP = alpha-maltose 1-phosphate + ADP + H(+) [RHEA:31915]
Other members. Genes: glgB (MAAFP003_4023, A0A2K4YEW6)
